Organism: Canis lupus familiaris
Source: Rat Genome Database Pathway Ontology annotations
Evidence codes: ISO sequence orthology

Genes annotated directly (37):
- CAVIN1 (caveolae associated protein 1): ISO PMID:23092677
- CDC73 (cell division cycle 73): ISO PMID:20060942
- CREBBP (CREB binding protein): ISO PMID:24022641
- CTR9 (CTR9 homolog, Paf1/RNA polymerase II complex component): ISO PMID:20060942
- LEO1 (LEO1 homolog, Paf1/RNA polymerase II complex component): ISO PMID:20060942
- NUCLEOLIN (nucleolin multifunctional protein): ISO PMID:21893173
- PAF1 (PAF1 homolog, Paf1/RNA polymerase II complex component): ISO PMID:20060942
- POLR1A (RNA polymerase I subunit A): ISO PMID:21893173
- POLR1B (RNA polymerase I subunit B): ISO PMID:21893173
- POLR1C (RNA polymerase I and III subunit C): ISO PMID:21893173
- POLR1D (RNA polymerase I and III subunit D): ISO PMID:21893173
- POLR1E (RNA polymerase I subunit E): ISO PMID:21893173
- POLR1F (RNA polymerase I subunit F): ISO PMID:21893173
- POLR1G (RNA polymerase I subunit G): ISO PMID:21893173
- POLR1H (RNA polymerase I subunit H): ISO PMID:21893173
- POLR2E (RNA polymerase II, I and III subunit E): ISO PMID:21893173
- POLR2F (RNA polymerase II, I and III subunit F): ISO PMID:21893173
- POLR2H (RNA polymerase II, I and III subunit H): ISO PMID:21893173
- POLR2K (RNA polymerase II, I and III subunit K): ISO PMID:21893173
- POLR2L (RNA polymerase II, I and III subunit L): ISO PMID:21893173
- RRN3: ISO PMID:21893173
- RTF1 (RTF1 homolog, Paf1/RNA polymerase II complex component): ISO PMID:20060942
- SIRT1 (sirtuin 1): ISO PMID:24022641
- SIRT7 (sirtuin 7): ISO PMID:24022641
- SKIC8 (SKI8 subunit of superkiller complex): ISO PMID:20060942
- SSRP1 (structure specific recognition protein 1): ISO PMID:21454601
- SUPT16H (SPT16 homolog, facilitates chromatin remodeling subunit): ISO PMID:21454601
- SUPT4H1 (SPT4 homolog, DSIF elongation factor subunit): ISO PMID:21893173
- SUPT5H (SPT5 homolog, DSIF elongation factor subunit): ISO PMID:21893173
- TAF12 (TATA-box binding protein associated factor 12): ISO PMID:21893173
- TAF1A (TATA-box binding protein associated factor, RNA polymerase I subunit A): ISO PMID:21893173
- TAF1B (TATA-box binding protein associated factor, RNA polymerase I subunit B): ISO PMID:21893173
- TAF1C (TATA-box binding protein associated factor, RNA polymerase I subunit C): ISO PMID:21893173
- TAF1D (TATA-box binding protein associated factor, RNA polymerase I subunit D): ISO PMID:21893173
- TBP (TATA-box binding protein): ISO PMID:21893173
- TTF1 (transcription termination factor 1): ISO PMID:23092677
- UBTF (upstream binding transcription factor): ISO PMID:21893173

Pathway: RNA polymerase I transcription pathway
The series of events governing the synthesis of the large ribosomal RNA (rRNA) precursor in the nucleolus.
Identifier: PW:0000126
Parent terms: is a eukaryotic RNA polymerase transcription pathway
